Organism: Brassica oleracea
Source: MapMan bin assignment (PLAZA 5.0)

Acetylation (41):
BolC7t41583H, BolC3t18230H, BolC2t07150H, BolC4t28751H, BolC9t53896H, BolC9t54256H, BolC3t20200H, BolC3t17684H, BolC8t49377H, BolC5t31187H, BolC6t38185H, BolC8t49489H, BolC7t43408H, BolC6t40305H, BolC7t42457H, BolC2t09627H, BolC5t30372H, BolC3t18143H, BolC1t00282H, BolC3t13703H, BolC8t52832H, BolC5t30213H, BolC2t08422H, BolC7t40898H, BolC6t40307H,
BolC7t41762H, BolC4t25712H, BolC3t16875H, BolC4t25515H, BolC1t05157H, BolC9t58299H, BolC8t51978H, BolC4t25848H, BolC4t25516H, BolC4t25896H, BolC6t38978H, BolC1t00178H, BolC9t59541H, BolC2t09626H, BolC4t21705H, BolC3t17718H

Deacetylation (45):
BolC5t29610H, BolC9t53720H, BolC3t13287H, BolC4t22280H, BolC6t39465H, BolC2t06677H, BolC2t07184H, BolC8t49565H, BolC5t33437H, BolC4t24149H, BolC8t49955H, BolC3t18606H, BolC7t45201H, BolC2t07186H, BolC4t27235H, BolC8t52529H, BolC3t17246H, BolC6t38755H, BolC1t05951H, BolC3t19205H, BolC2t07182H, BolC8t50370H, BolC1t05736H, BolC2t07179H, BolC8t51826H,
BolC2t09259H, BolC9t54001H, BolC3t18610H, BolC9t58264H, BolC7t45003H, BolC1t03619H, BolC1t03393H, BolC7t44725H, BolC1t00500H, BolC6t39942H, BolC3t12968H, BolC5t30478H, BolC9t60053H, BolC3t13714H, BolC9t59599H, BolC9t53830H, BolC3t15361H, BolC8t49958H, BolC2t06338H, BolC3t14049H

Lysine methylation (122):
BolC1t00876H, BolC1t01397H, BolC1t01487H, BolC1t02518H, BolC1t02722H, BolC1t02987H, BolC1t04267H, BolC1t04310H, BolC1t05038H, BolC1t05262H, BolC1t05843H, BolC2t06242H, BolC2t06368H, BolC2t07461H, BolC2t07554H, BolC2t08189H, BolC2t09917H, BolC2t10499H, BolC2t10837H, BolC2t12082H, BolC2t12094H, BolC2t12555H, BolC3t13177H, BolC3t13893H, BolC3t13944H,
BolC3t14300H, BolC3t14964H, BolC3t15292H, BolC3t15306H, BolC3t16150H, BolC3t16152H, BolC3t16348H, BolC3t16686H, BolC3t16816H, BolC3t17233H, BolC3t17608H, BolC3t18201H, BolC3t18225H, BolC3t18794H, BolC3t21156H, BolC3t21194H, BolC4t22137H, BolC4t22172H, BolC4t22463H, BolC4t22806H, BolC4t22882H, BolC4t24380H, BolC4t24843H, BolC4t26841H, BolC4t26866H,
BolC4t27881H, BolC4t27967H, BolC5t28913H, BolC5t29430H, BolC5t29489H, BolC5t30905H, BolC5t31157H, BolC5t31718H, BolC5t32152H, BolC5t32893H, BolC5t32951H, BolC5t33056H, BolC5t33065H, BolC5t33069H, BolC5t33070H, BolC5t33495H, BolC5t34233H, BolC5t34623H, BolC5t34936H, BolC5t34984H, BolC5t35036H, BolC6t35598H, BolC6t35774H, BolC6t35797H, BolC6t36490H,
BolC6t36852H, BolC6t37811H, BolC6t37953H, BolC6t40119H, BolC6t40164H, BolC6t40246H, BolC7t40914H, BolC7t41659H, BolC7t41696H, BolC7t42611H, BolC7t43183H, BolC7t43591H, BolC7t44867H, BolC7t45620H, BolC7t45709H, BolC7t46060H, BolC7t46227H, BolC8t48194H, BolC8t48357H, BolC8t48413H, BolC8t48838H, BolC8t48883H, BolC8t49140H, BolC8t49807H, BolC8t49972H,
BolC8t51100H, BolC8t52490H, BolC8t52836H, BolC9t53026H, BolC9t53027H, BolC9t53091H, BolC9t53826H, BolC9t53977H, BolC9t54380H, BolC9t54546H, BolC9t54827H, BolC9t54895H, BolC9t55397H, BolC9t55773H, BolC9t56896H, BolC9t57210H, BolC9t57860H, BolC9t59245H, BolC9t59534H, BolC9t59740H, BolC9t59766H, BolC9t60003H

Arginine methylation (7):
BolC1t00958H BolC2t11770H BolC5t34700H BolC7t40630H BolC7t44488H BolC7t46170H BolC9t58477H

Phosphorylation (15):
BolC4t28666H, BolC5t34964H, BolC2t06883H, BolC1t05797H, BolC1t00599H, BolC5t34083H, BolC9t58721H, BolC4t22268H, BolC8t51417H, BolC3t20995H, BolC3t13501H, BolC1t05042H, BolC3t15589H, BolC8t48922H, BolC3t16918H

PRC1 bifunctional ubiquitination and methylation reader complex (35):
BolC3t17563H, BolC3t14388H, BolC9t53575H, BolC3t12826H, BolC3t19079H, BolC9t58786H, BolC1t05329H, BolC1t01583H, BolC8t52122H, BolC8t49295H, BolC4t23547H, BolC3t13474H, BolC9t58436H, BolC7t46352H, BolC3t20017H, BolC4t27471H, BolC9t55563H, BolC7t44742H, BolC5t34353H, BolC2t06463H, BolC3t19078H, BolC3t19074H, BolC3t13094H, BolC5t29989H, BolC3t16735H,
BolC7t43836H, BolC7t43223H, BolC2t06833H, BolC2t07045H, BolC7t45657H, BolC1t01501H, BolC9t55940H, BolC7t44715H, BolC3t20685H, BolC4t23529H

MapMan bin: Chromatin organisation > post-translational histone modification
Identifier: 12.3
Parent bin: Chromatin organisation
Child terms with annotated genes: Chromatin organisation > post-translational histone modification > histone acetylation (41); Chromatin organisation > post-translational histone modification > histone deacetylation (45); Chromatin organisation > post-translational histone modification > histone lysine methylation (122); Chromatin organisation > post-translational histone modification > histone arginine methylation (7); Chromatin organisation > post-translational histone modification > histone phosphorylation (15); Chromatin organisation > post-translational histone modification > PRC1 bifunctional histone ubiquitination and methylation reader complex (35)
